ALAD: predicted functional interactions
Reactome functional interaction network. Organism: Homo sapiens.

- ALAD has a predicted functional interaction (classifier score) with GOT1 (0.89), OGT (0.91), UROD (0.94), UROS (0.92).